L-tryptophan biosynthesis in Halobaculum saliterrae

Class: Amino-acid biosynthesis. Proteins placed by automatic annotation (unreviewed entries).

Sub-pathway: L-tryptophan from chorismate
Step 1 of 5: anthranilate synthase (EC 4.1.3.27). Genes: trpE (GRX01_00555, A0A6B0ST48), GRX01_10545 (A0A6B0SZK7)
  chorismate + L-glutamine = anthranilate + pyruvate + L-glutamate + H(+) [RHEA:21732]
Step 2 of 5: anthranilate phosphoribosyltransferase (EC 2.4.2.18). Genes: trpD (GRX01_00545, A0A6B0ST46)
  N-(5-phospho-beta-D-ribosyl)anthranilate + diphosphate = 5-phospho-alpha-D-ribose 1-diphosphate + anthranilate [RHEA:11768]
Step 3 of 5: phosphoribosylanthranilate isomerase (EC 5.3.1.24). Genes: trpF (GRX01_00550, A0A6B0SUI7)
  N-(5-phospho-beta-D-ribosyl)anthranilate = 1-(2-carboxyphenylamino)-1-deoxy-D-ribulose 5-phosphate [RHEA:21540]
Step 4 of 5: indole-3-glycerol-phosphate synthase (EC 4.1.1.48). Genes: trpC (GRX01_08060, A0A6B0SZ76)
  1-(2-carboxyphenylamino)-1-deoxy-D-ribulose 5-phosphate + H(+) = (1S,2R)-1-C-(indol-3-yl)glycerol 3-phosphate + CO2 + H2O [RHEA:23476]
Step 5 of 5: tryptophan synthase (EC 4.2.1.20). Genes: trpB (GRX01_08065, A0A6B0SXD5), trpA (GRX01_08070, A0A6B0SY96)
  (1S,2R)-1-C-(indol-3-yl)glycerol 3-phosphate + L-serine = D-glyceraldehyde 3-phosphate + L-tryptophan + H2O [RHEA:10532]

Not placed at a step:
Member: isochorismate synthase (EC 5.4.4.2). Genes: GRX01_12180 (A0A6B0SZT5)
  chorismate = isochorismate [RHEA:18985]
